KBase model GCF_000006175.1: Riboflavin metabolism
Organism: Methanococcus voltae A3
9 reactions and 4 genes.
The model file names no subsystems; reactions are grouped by the subsystem or pathway that their identifiers have in BiGG, VMH, KEGG or MetaCyc, so a group may be only a fragment of its pathway.

- D-Ribulose5-phosphate => Formate + H+ + 3-4-dihydroxy-2-butanone4-phosphate in the cytosol. D-ribulose 5-phosphate formate-lyase (L-3,4-dihydroxybutan-2-one 4-phosphate-forming) (EC 4.1.99.12), encoded by MVOL_RS07445.
- 4--1-D-Ribitylamino-5-aminouracil + 3-4-dihydroxy-2-butanone4-phosphate <=> 2 H2O + Phosphate + H+ + 6-7-Dimethyl-8--1-D-ribityllumazine in the cytosol. 5-amino-6-(D-ribitylamino)uracil butanedionetransferase (EC 2.5.1.78), encoded by MVOL_RS06920.
- H+ + 2 6-7-Dimethyl-8--1-D-ribityllumazine => Riboflavin + 4--1-D-Ribitylamino-5-aminouracil in the cytosol. 6,7-Dimethyl-8-(1-D-ribityl)lumazine:6,7-dimethyl-8-(1-D-ribityl)lumazine 2,3-butanediyltransferase (EC 2.5.1.9), encoded by MVOL_RS07440.
- ATP + Riboflavin => ADP + FMN + H+ in the cytosol. ATP:riboflavin 5'-phosphotransferase (EC 2.7.1.26), no gene assigned.
- AMP + FMN + 2 H+ => H2O + FAD in the cytosol. FAD nucleotidohydrolase (EC 3.6.1.18, 3.6.1.9), no gene assigned.
- NADP + 5-Amino-6--5-phosphoribitylaminouracil <=> NADPH + H+ + 5-Amino-6--5-phosphoribosylaminouracil in the cytosol. 5-amino-6-(5-phosphoribitylamino)uracil:NADP+ 1'-oxidoreductase (EC 1.1.1.193), encoded by MVOL_RS00740.
- 3 H2O + GTP => PPi + Formate + 3 H+ + 2,5-Diamino-6-(5'-phosphoribosylamino)-4-pyrimidineone in the cytosol. GTP 7,8-8,9-dihydrolase (diphosphate-forming) (EC 3.5.4.25), no gene assigned.
- H2O + H+ + 2,5-Diamino-6-(5'-phosphoribosylamino)-4-pyrimidineone => NH3 + 5-Amino-6--5-phosphoribosylaminouracil in the cytosol. 2,5-Diamino-6-hydroxy-4-(5-phosphoribosylamino)-pyrimidine 2-aminohydrolase (EC 3.5.4.26), encoded by MVOL_RS00740.
- H2O + 5-Amino-6--5-phosphoribitylaminouracil => Phosphate + 4--1-D-Ribitylamino-5-aminouracil in the cytosol. pyrimidine phosphatase (EC 3.1.3.-, 3.1.3.104), no gene assigned.